Nitrogen metabolism in Neisseria brasiliensis
Subsystem of 2666100.4 (emmamglass/ProbioticsAndWomensHealth), a genome-scale metabolic model of Neisseria brasiliensis. It holds 9 reactions and 17 genes.
The model file names no subsystems; reactions are grouped by the subsystem or pathway that their identifiers have in BiGG, VMH, KEGG or MetaCyc, so a group may be only a fragment of its pathway.
The model names genes by KEGG entries, such as nbl:GJV52_00665. These are probably homologs, not this organism's own genes.

1. ethylnitronate:oxygen 2-oxidoreductase (nitrite-forming) (rxn14250_c), EC 1.13.12.16
   Ethylnitronate + FMNH2 + O2 + H+ <=> FMN + Acetaldehyde + Nitrite + H2O  (cytosol)
   Genes: nbl:GJV52_00665 or nbl:GJV52_01580 or llg:44548918_01433

2. ammonium-hydroxide:NADP+ oxidoreductase (rxn14028_c), EC 1.7.1.4
   3 NADH + 4 H+ + Nitrite => NH4OH + H2O + 3 NAD  (cytosol)
   Genes: vas:GT360_09555 or aprs:BI364_15200

3. Nitrite Reductase (No-Forming) (rxn35316_c), EC 1.7.2.1
   H+ + Nitrite + Cytochrome c2+ <=> NO + H2O + Cytochrome c3+  (cytosol)
   Genes: nbl:GJV52_08650 or put:PT7_3282 or nwe:SAMEA3174300_1210

4. ammonia:ferricytochrome-c oxidoreductase (rxn03978_c), EC 1.7.2.2
   2 H2O + NH3 + 6 Cytochrome c3+ <=> 7 H+ + Nitrite + 6 Cytochrome c2+  (cytosol)
   Genes: pala:CO695_09645

5. Nitric-Oxide:Oxidized Azurin Oxidoreductase (rxn05890_c), EC 1.7.2.1
   Oxidized azurin + H2O + NO <=> Reduced azurin + H+ + Nitrite  (cytosol)
   Genes: nbl:GJV52_08650 or put:PT7_3282 or nwe:SAMEA3174300_1210

6. reduced ferredoxin:dinitrogen oxidoreductase (ATP-hydrolysing) (rxn06874_c), EC 1.18.6.1
   N2 + 8 Reducedferredoxin + 16 H2O + 16 ATP <=> 8 Oxidizedferredoxin + H2 + 16 ADP + 16 Phosphate + 2 NH3 + 6 H+  (cytosol)
   Genes: mmq:MmarC5_1528 or fpla:A4U99_06700

7. Cyanate Lyase (rxn33526_c), EC 4.2.1.104
   Cyanate + H+ + H2CO3 <=> Carbamate + CO2  (cytosol)
   Genes: rsl:RPSI07_1245

8. ATP:carbamate phosphotransferase (rxn01016_c), EC 2.7.2.2
   Carbamate + ATP <=> ADP + Carbamoylphosphate  (cytosol)
   Genes: nbl:GJV52_08095 or nbl:GJV52_04025 or nbl:GJV52_04040 or haxi:HAALTHF_04080n

9. Nitrile aminohydrolase (rxn00388_c), EC 3.5.5.1, 3.5.5.2, 3.5.5.5
   R-CN + 2 H2O <=> NH3 + Carboxylic acid  (cytosol)
   Genes: pse:NH8B_1273

Genes: nbl:GJV52_00665, nbl:GJV52_01580, llg:44548918_01433, vas:GT360_09555, aprs:BI364_15200, mmq:MmarC5_1528, fpla:A4U99_06700, nbl:GJV52_08650, put:PT7_3282, nwe:SAMEA3174300_1210, rsl:RPSI07_1245, nbl:GJV52_08095, nbl:GJV52_04025, nbl:GJV52_04040, haxi:HAALTHF_04080n, pala:CO695_09645, pse:NH8B_1273